A KEGG organism pathway
Organism: Achromobacter insolitus (Prokaryotes > Bacteria > Betaproteobacteria > Achromobacter)
Genes are placed on KEGG's reference pathway by orthology. The organism may not use every step.

Genes
BUW96_18835: endonuclease III [K10773; EC 3.2.2.-, 4.2.99.18]
BUW96_24315: uracil-DNA glycosylase [K03648; EC 3.2.2.27]
BUW96_28350: A/G-specific adenine glycosylase [K03575; EC 3.2.2.31]
BUW96_00685: 3-methyladenine DNA glycosylase [K03652; EC 3.2.2.21]
BUW96_16665: DNA-formamidopyrimidine glycosylase [K10563; EC 3.2.2.23, 4.2.99.18]
BUW96_11945: DNA-3-methyladenine glycosylase [K01247; EC 3.2.2.21]
BUW96_14980: 3-methyladenine DNA glycosylase 2 [K13529; EC 3.2.2.21]
BUW96_15505: 3-methyladenine DNA glycosylase [K01246; EC 3.2.2.20]
BUW96_21455: 3-methyladenine DNA glycosylase [K01246; EC 3.2.2.20]
BUW96_02480: DNA-deoxyinosine glycosylase [K03649; EC 3.2.2.28]
BUW96_18985: uracil-DNA glycosylase [K21929; EC 3.2.2.27]
BUW96_03120: exodeoxyribonuclease III [K01142; EC 3.1.11.2]
BUW96_24125: exodeoxyribonuclease III [K01142; EC 3.1.11.2]
BUW96_17340: DNA polymerase I [K02335; EC 2.7.7.7]
BUW96_09160: single-stranded-DNA-specific exonuclease RecJ [K07462; EC 3.1.-.-]
ligA (BUW96_18965): DNA ligase (NAD(+)) LigA [K01972; EC 6.5.1.2]

The pathway described above: Base excision repair - Achromobacter insolitus
KEGG pathway ais03410
Class: Genetic Information Processing > Replication and repair

Base excision repair (BER) is the predominant DNA damage repair pathway for the processing of small base lesions, derived from oxidation and alkylation damages. BER is normally defined as DNA repair initiated by lesion-specific DNA glycosylases and completed by either of the two sub-pathways: short-patch BER where only one nucleotide is replaced and long-patch BER where 2-13 nucleotides are replaced. Each sub-pathway of BER relies on the formation of protein complexes that assemble at the site of the DNA lesion and facilitate repair in a coordinated fashion. This process of complex formation appears to provide an increase in specificity and efficiency to the BER pathway, thereby facilitating the maintenance of genome integrity by preventing the accumulation of highly toxic repair intermediates.
